beta-Lactam resistance - Candida tropicalis
KEGG pathway ctp01501
Organism: Candida tropicalis (Eukaryotes > Fungi > Ascomycetes > Pichiomycetes)
The steps and any description are KEGG's general ones. This genome's genes are matched to them by orthology.
Class: Human Diseases > Drug resistance: antimicrobial

Genes
CTRG_01063: hypothetical protein [K01207; EC 3.2.1.52]
